EMBL GEMs Sphingobacterium wenxiniae DSM 22789, a genome-scale metabolic model of Sphingobacterium wenxiniae DSM 22789: subsystems with one or two reactions
The model file names no subsystems; reactions are grouped by the subsystem or pathway that their identifiers have in BiGG, VMH, KEGG or MetaCyc, so a group may be only a fragment of its pathway.

Urea cycle and metabolism of amino groups
- 4-Aminobutanal + H2O + Nicotinamide adenine dinucleotide phosphate => 4-Aminobutanoate + 2 H+ + Nicotinamide adenine dinucleotide phosphate - reduced in the cytosol. 4-Aminobutyraldehyde:NAD+ oxidoreductase (EC 1.2.1.3), encoded by WP_093367019.1.

Fatty Acid Degradation
- Crotonoyl-CoA + H+ + Nicotinamide adenine dinucleotide - reduced => Butanoyl-CoA + Nicotinamide adenine dinucleotide in the cytosol. Acyl-CoA dehydrogenase (butanoyl-CoA) (EC 1.3.99.2), encoded by WP_093363996.1 or WP_093364435.1 or WP_093365023.1.
- H+ + Trans-Hex-2-enoyl-CoA + Nicotinamide adenine dinucleotide - reduced => Hexanoyl-CoA (n-C6:0CoA) + Nicotinamide adenine dinucleotide in the cytosol. Acyl-CoA dehydrogenase (hexanoyl-CoA) (EC 1.3.1.44), encoded by WP_093365023.1.

Propanoate metabolism
- ATP + Coenzyme A + Propionate (n-C3:0) => AMP + Propanoyl-CoA + Diphosphate in the cytosol. Acetyl-CoA synthase (propionate) (EC 6.2.1.17), encoded by WP_093365496.1.

Pyruvate Met
- Acetyl phosphate + H2O => Acetate + H+ + Phosphate in the cytosol. Acylphosphatase (2) (EC 3.6.1.7), encoded by WP_093364281.1.

Nucleotides and nucleic acids
- ATP + Deoxycytidine => ADP + DCMP + H+ in the cytosol. Deoxycytidine kinase (EC 2.7.1.145, 2.7.1.213, 2.7.1.74), encoded by WP_093363176.1.
- ATP + 2-(Formamido)-N1-(5-phospho-D-ribosyl)acetamidine => ADP + 5-amino-1-(5-phospho-D-ribosyl)imidazole + H+ + Phosphate in the cytosol. Phosphoribosylaminoimidazole synthetase (EC 6.3.3.1), encoded by WP_093363614.1.

Nucleotides
- DAMP + DATP <=> 2 DADP in the cytosol. Adenylate kinase (d form), encoded by WP_093363610.1.
- ATP + H+ + Sulfate => Adenosine 5'-phosphosulfate + Diphosphate in the cytosol. Sulfate adenylyltransferase (EC 2.7.7.4), encoded by WP_093363937.1 and WP_093363938.1.

IMP Biosynthesis
- 5-amino-1-(5-phospho-D-ribosyl)imidazole + CO2 <=> 5-amino-1-(5-phospho-D-ribosyl)imidazole-4-carboxylate + H+ in the cytosol. Phosphoribosylaminoimidazole carboxylase (EC 4.1.1.21), encoded by WP_093365922.1 and WP_093366125.1.

TCA cycle
- Nicotinamide adenine dinucleotide + Dihydrolipoamide => H+ + Nicotinamide adenine dinucleotide - reduced + Lipoamide in the cytosol. Pyruvate dehydrogenase (dihydrolipoamide dehydrogenase) reversible (EC 1.8.1.4), encoded by WP_093367274.1 or WP_093367279.1.
- 2-Oxoglutarate + H+ + Lipoamide <=> CO2 + S Succinyldihydrolipoamide in the cytosol. Oxoglutarate dehydrogenase (lipoamide) (EC 1.2.4.2), encoded by WP_093365314.1.

Glycerolipid metabolism
- D-Glyceraldehyde + H+ + Nicotinamide adenine dinucleotide phosphate - reduced => Glycerol + Nicotinamide adenine dinucleotide phosphate in the cytosol. Alcohol dehydrogenase  glycerol  NADP (EC 1.1.1.72), encoded by WP_093363686.1 or WP_093364728.1.
- D-Glyceraldehyde + H2O + Nicotinamide adenine dinucleotide => (R)-Glycerate + 2 H+ + Nicotinamide adenine dinucleotide - reduced in the cytosol. D-Glyceraldehyde dehydrogenase (EC 1.2.1.3), encoded by WP_093367019.1.

Redox Metabolism
- Hydrogen peroxide + Methanol => Formaldehyde + 2 H2O in the cytosol. Peroxidase (multiple substrates) (EC 1.11.1.7), encoded by WP_093365840.1.
- Formaldehyde + H2O + Nicotinamide adenine dinucleotide => Formate + 2 H+ + Nicotinamide adenine dinucleotide - reduced in the cytosol. Aldehyde dehydrogenase  formaldehyde  NAD (EC 1.2.1.46), encoded by WP_093366912.1.

Phenylalanine, tyrosine and tryptophan biosynthesis
- Chorismate + Ammonium => Anthranilate + H+ + H2O + Pyruvate in the cytosol. Anthranilate synthase 2 (EC 4.1.3.27), encoded by WP_093364272.1 and WP_093364597.1.

Glycine, serine and threonine metabolism
- Betaine aldehyde + H2O + Nicotinamide adenine dinucleotide => Glycine betaine + 2 H+ + Nicotinamide adenine dinucleotide - reduced in the cytosol. Betaine-aldehyde dehydrogenase (EC 1.2.1.8), encoded by WP_093366886.1.
- Glycine + H+ + Lipoylprotein => CO2 + S Aminomethyldihydrolipoylprotein in the cytosol. Glycine-cleavage complex (EC 1.4.4.2), no gene assigned.

Alternate Carbon and Nitrogen source, Amines and Polyamines Metabolism
- Betaine aldehyde + H2O + Nicotinamide adenine dinucleotide phosphate => Glycine betaine + 2 H+ + Nicotinamide adenine dinucleotide phosphate - reduced in the cytosol. Betaine-aldehyde dehydrogenase (EC 1.2.1.8), encoded by WP_093366886.1.
- H2O + Choline sulfate => Choline + H+ + Sulfate in the cytosol. CHOLINE-SULFATASE-RXN (EC 3.1.6.6), encoded by WP_093363485.1.

Starch and sucrose metabolism
- H2O + Cellobiose => 2 D-Glucose in the cytosol. Beta-glucosidase (EC 3.2.1.74), encoded by WP_093366085.1.

Aromatic Compound degradation
- Coenzyme A + 4 H+ + O-Succinylbenzoyl-CoA <=> Succinyl-CoA + Benzoyl-CoA in the cytosol. Benzoylsuccinyl-CoA thiolase, no gene assigned.
- 4 H+ + Succinyl-CoA + Benzoate <=> Succinate + Benzoyl-CoA in the cytosol. Succinyl:benzoate CoA transferase, no gene assigned.

Other function
- Choline + Flavin adenine dinucleotide oxidized => Betaine aldehyde + Flavin adenine dinucleotide reduced in the cytosol. Choline dehydrogenase  FAD dependent (EC 1.1.99.1), encoded by WP_093366889.1.

Transport, ABC system
- ATP [cytosol] + H2O [cytosol] + Choline sulfate [periplasm] => ADP [cytosol] + H+ [cytosol] + Phosphate [cytosol] + Choline sulfate [cytosol]. Choline sulfate ABC transporter, no gene assigned.

Membrane bioenergetics
- 4 H+ [cytosol] + 0.5 O2 [cytosol] + Menaquinol 7 [cytosol] => H2O [cytosol] + 4 H+ [extracellular space] + Menaquinone 7 [cytosol]. Menauinol oxidase  72 protons, no gene assigned.
- H+ + Nicotinamide adenine dinucleotide - reduced + Menaquinone 7 => Nicotinamide adenine dinucleotide + Menaquinol 7 in the cytosol. NADH dehydrogenase  Menaquinone 7  no proton, encoded by WP_093366764.1.

Lysine biosynthesis
- 2,3-Dihydrodipicolinate + H+ + Nicotinamide adenine dinucleotide - reduced <=> Nicotinamide adenine dinucleotide + 2,3,4,5-Tetrahydrodipicolinate in the cytosol. Dihydrodipicolinate reductase (NADH) reversible (EC 1.3.1.26), encoded by WP_093366462.1.

Folate biosynthesis
- Dihydroneopterin => Glycolaldehyde + 2 Amino 4 hydroxy 6 hydroxymethyl 7 8 dihydropteridine in the cytosol. Dihydroneopterin aldolase, encoded by WP_093365304.1.

UTP/CTP de novo Synthesis
- (S)-Dihydroorotate + Menaquinone 6 <=> Orotate + Menaquinol 6 in the cytosol. DHORD3 (EC 1.3.3.1), encoded by WP_093363238.1.

Polyprenyl Metabolism
- Farnesyl diphosphate + 7 Isopentenyl diphosphate => 7 Diphosphate + All trans Decaprenyl diphosphate in the cytosol. Decaprenyl synthase (EC 2.5.1.91), encoded by WP_093363389.1.
- Isopentenyl diphosphate + All trans Decaprenyl diphosphate => Diphosphate + Undecaprenyl diphosphate in the cytosol. Undecaprenyl-diphosphate synthase, encoded by WP_093363389.1.

Fatty acid activation
- ATP + Coenzyme A + Hexadecanoate (n-C16:0) => AMP + Palmitoyl-CoA (n-C16:0CoA) + Diphosphate in the cytosol. Fatty acid  CoA ligase  hexadecanoate (EC 6.2.1.3), encoded by WP_093366858.1.

Energy Metabolism
- 2 Fe3+ [extracellular space] + Ubiquinol [cytosol] => 2 Fe2+ [extracellular space] + 2 H+ [extracellular space] + Ubiquinone [cytosol]. Quinon:iron(III) oxidoreductase, no gene assigned.
- 2 Flavodoxin reduced + H+ + Nicotinamide adenine dinucleotide - reduced + 2 Nicotinamide adenine dinucleotide phosphate <=> 2 Flavodoxin semi oxidized + Nicotinamide adenine dinucleotide + 2 Nicotinamide adenine dinucleotide phosphate - reduced in the cytosol. Flavodoxin : nadp reductase, no gene assigned.

One carbon pool by folate
- 5,6,7,8-Tetrahydrofolate + S Aminomethyldihydrolipoylprotein => 5,10-Methylenetetrahydrofolate + Ammonium + Dihydrolipolprotein in the cytosol. Glycine cleavage complex (EC 2.1.2.10), encoded by WP_093364841.1 or (WP_093364841.1 and WP_093364944.1).

Membrane Metabolism
- 5 L Glutamyl L alanine => L-Alanine + 5-Oxoproline in the cytosol. GGLUCT2, no gene assigned.

Glucan Metabolism
- 3 H2O + Beta-1,3/1,4-glucan (Barley, n=4, Glc beta1->3,4 Glc) => 4 D-Glucose in the cytosol. Glucan hydrolysis by beta-1,4- and beta-1,3 glucosidase, encoded by WP_093363226.1 or WP_093366085.1.
- 5 H2O + Beta-1,3/1,4-glucan (Barley, n=6, Glc beta1->3,4 Glc) => 6 D-Glucose in the cytosol. Glucan hydrolysis by beta-1,4- and beta-1,3 glucosidase, encoded by WP_093363226.1 or WP_093366085.1.

Glutathione metabolism
- 2 Reduced glutathione + Hydrogen peroxide => Oxidized glutathione + 2 H2O in the cytosol. Glutathione peridoxase (EC 1.11.1.9), encoded by WP_093363731.1 or WP_093366863.1.
- ATP + 2 H2O + 5-Oxoproline => ADP + L-Glutamate + H+ + Phosphate in the cytosol. 5-Oxoproline amidohydrolase (ATP-hydrolysing) (ir) (EC 3.5.2.9), no gene assigned.

Other Amino Acid Metabolism
- L-Alanine + Reduced glutathione => Cys-Gly + 5 L Glutamyl L alanine in the cytosol. G glutamyltransferase (EC 2.3.2.2), encoded by WP_093364288.1.

Butanoate metabolism
- CO2 + H2O <=> H+ + Bicarbonate in the cytosol. HCO3 equilibration reaction (EC 4.2.1.1), encoded by WP_093364229.1 or WP_093364231.1 (can also be spontaneous).

Tyrosine metabolism
- 2-Hydroxyhepta-2-4-dienedioate <=> 2-Oxohept-3-ene-1,7-dioate in the cytosol. 2-hydroxyhepta-2,4-diene-1,7-dioate isomerase, encoded by WP_093363434.1.

Fatty acid elongation
- Acetyl-CoA + 20 H+ + 7 Malonyl-CoA + 14 Nicotinamide adenine dinucleotide phosphate - reduced => 7 CO2 + 8 Coenzyme A + 6 H2O + Hexadecanoate (n-C16:0) + 14 Nicotinamide adenine dinucleotide phosphate in the cytosol. B-ketoacyl synthetase (palmitate, n-C16:0) (EC 2.3.1.85), encoded by WP_093364002.1 and WP_093364216.1.

Channel-type facilitator
- Potassium [cytosol] + H+ [extracellular space] => H+ [cytosol] + Potassium [extracellular space]. Potassium transport out via proton antiport, encoded by WP_093365486.1 or WP_093365488.1 or WP_093365491.1 or WP_093365492.1 or WP_093365494.1 or WP_093365495.1.

Respiratory chain
- D-Lactate + Menaquinone 6 => Pyruvate + Menaquinol 6 in the cytosol. LDH D1, encoded by WP_093366469.1.

Laminarine Metabolism
- H2O + Laminaribiose => 2 D-Glucose in the cytosol. Laminaribiase, encoded by WP_093366085.1.
- 14 H2O + Laminarin (n=30 repeat units, beta -1,3 glc) => 15 Laminaribiose in the extracellular space. Laminarinase (extracellular), encoded by WP_093363226.1.

Terpenoid backbone biosynthesis
- 2-C-methyl-D-erythritol 2,4-cyclodiphosphate + Nicotinamide adenine dinucleotide phosphate - reduced => 1-hydroxy-2-methyl-2-(E)-butenyl 4-diphosphate + H2O + Nicotinamide adenine dinucleotide phosphate in the cytosol. 2C-methyl-D-erythritol 2,4 cyclodiphosphate dehydratase, encoded by WP_093365808.1.

1 2 Propanediol Catabolism
- Coenzyme A + Nicotinamide adenine dinucleotide + Propanal <=> H+ + Nicotinamide adenine dinucleotide - reduced + Propanoyl-CoA in the cytosol. Methylmalonate-semialdehyde dehydrogenase (propanol) (EC 1.2.1.87), no gene assigned.

Nicotinate and nicotinamide metabolism
- H+ + Nicotinate + 5-Phospho-alpha-D-ribose 1-diphosphate => Nicotinate D-ribonucleotide + Diphosphate in the cytosol. NAPRTase (EC 2.4.2.11), encoded by WP_093367178.1.

Other
- H+ + Ammonia <=> Ammonium in the cytosol. Ammomnium proton dissociation, spontaneous (no gene).

Biomass and maintenance functions
- ATP + H2O => ADP + H+ + Phosphate in the cytosol. Nucleoside-triphosphatase (ATP) (EC 3.6.4.9), encoded by WP_093364480.1 or WP_093364592.1 or WP_093366432.1.
- ATP + H2O => ADP + H+ + Phosphate in the cytosol. ATP maintenance requirement (EC 3.6.1.15, 3.6.1.3, 3.6.1.5), spontaneous (no gene).

Nitrite metabolism
- Nitrate + Reduced thioredoxin => H2O + Nitrite + Oxidized thioredoxin in the cytosol. NTRARz, encoded by WP_093364959.1.

Aromatic Acid Breakdown
- Phenylacetic acid [extracellular space] <=> Phenylacetic acid [periplasm]. Phenylacetic acid transport via outer membrane porin, encoded by WP_093367618.1.

Gluconeogenesis
- H+ + Pyruvate + Lipoamide => CO2 + S-Acetyldihydrolipoamide in the cytosol. Pyruvate dehydrogenase (lipoamide) (EC 1.2.4.1), encoded by WP_093367274.1.
- Coenzyme A + S-Acetyldihydrolipoamide <=> Acetyl-CoA + Dihydrolipoamide in the cytosol. Pyruvate dehydrogenase (dihydrolipoamide) reversible (EC 2.3.1.12), no gene assigned.

Respiration
- ATP + Diphosphate => ADP + Inorganic triphosphate in the cytosol. Polyphosphate kinase, encoded by WP_093366823.1 or WP_093367624.1.
- ATP + Phosphate => ADP + Diphosphate in the cytosol. Polyphosphate kinase, encoded by WP_093366823.1 or WP_093367624.1.

Vitamin B6 metabolism
- O2 + Pyridoxine => Hydrogen peroxide + Pyridoxal in the cytosol. Pyridoxine oxidase (EC 1.4.3.5), encoded by WP_093364011.1 or WP_093366486.1.

Pyridoxine Metabolism
- 2 Hydrogen peroxide + Pyridoxamine => 2 H2O + Ammonium + 0.5 O2 + Pyridoxal in the cytosol. Pyridoxal oxidase (EC 1.4.3.5), encoded by WP_093364011.1.

Raffinose Metabolism
- H2O + Raffinose => D-Fructose + Melibiose in the cytosol. Raffinose hydrolyzing enzyme (EC 3.2.1.26), encoded by WP_093363190.1.

Alternate Carbon source
- H2O + Raffinose => D-Fructose + Melibiose in the periplasm. Raffinose hydrolase (EC 3.2.1.26), encoded by WP_093363190.1.

Pentose and glucuronate interconversions
- ATP + D-Ribulose => ADP + H+ + D-Ribulose 5-phosphate in the cytosol. RBK Dr (EC 2.7.1.16, 2.7.1.47), no gene assigned.

Oxidoreduction of electron transfer metabolites
- H+ + Nicotinamide adenine dinucleotide phosphate - reduced + Succinyl-CoA <=> Coenzyme A + Nicotinamide adenine dinucleotide phosphate + Succinic semialdehyde in the cytosol. Succinyl-coA reductase (NADPH) (EC 1.2.1.76), encoded by WP_093367745.1.

SUC transport
- ATP [cytosol] + H2O [cytosol] + Sucrose [extracellular space] => ADP [cytosol] + H+ [cytosol] + Phosphate [cytosol] + Sucrose [cytosol]. Sucrose transport in via ABC transport, no gene assigned.

Lipopolysaccharide biosynthesis
- DTDP-L-rhamnose + Nicotinamide adenine dinucleotide phosphate <=> DTDP-4-dehydro-6-deoxy-L-mannose + H+ + Nicotinamide adenine dinucleotide phosphate - reduced in the cytosol. DTDP-4-dehydrorhamnose reductase (EC 1.1.1.133), encoded by WP_093367329.1.

Cofactor and Prosthetic Group Metabolism
- Hydrogen peroxide + Reduced thioredoxin => 2 H2O + Oxidized thioredoxin in the cytosol. Hydrogen peroxide reductase (thioredoxin) (EC 1.11.1.16), encoded by (WP_093363814.1 and WP_093366328.1) or (WP_093366328.1 and WP_093366797.1).

Tryptophan metabolism
- 2-Oxoglutarate + L-Tryptophan <=> L-Glutamate + Indolepyruvate in the cytosol. Tryptophan transaminase (EC 2.6.1.27), encoded by WP_093364043.1 or WP_093365361.1.